A KEGG organism pathway
Organism: Neorhizobium petrolearium (Prokaryotes > Bacteria > Alphaproteobacteria > Neorhizobium)
Projected from a reference pathway through KEGG orthologs, so not all of it need apply to this organism.

Reactions
  5-Oxopentanoate <=> Glutarate. 5-Oxopentanoate + NAD+ + H2O <=> Glutarate + NADH + H+ (R02401, EC 1.2.1.20). Catalysed by succinate-semialdehyde dehydrogenase / glutarate-semialdehyde dehydrogenase: QEO92_28915, QEO92_29745, QEO92_31350, gabD (QEO92_07530), QEO92_17545, QEO92_27295.
  Glutarate => Glutaryl-CoA. Glutarate + Succinyl-CoA <=> Glutaryl-CoA + Succinate (R13035, EC 2.8.3.-). Catalysed by glutaryl-CoA transferase: QEO92_31345, QEO92_11380.
  Glutaryl-CoA => Crotonoyl-CoA. Glutaryl-CoA + Electron-transferring flavoprotein <=> Crotonoyl-CoA + Reduced electron-transferring flavoprotein + CO2 (R02488, EC 1.3.8.6). Catalysed by glutaryl-CoA dehydrogenase: QEO92_17520.
  Crotonoyl-CoA => (S)-3-Hydroxybutanoyl-CoA. (S)-3-Hydroxybutanoyl-CoA <=> Crotonoyl-CoA + H2O (R03026, EC 4.2.1.17). Catalysed by enoyl-CoA hydratase: QEO92_26840; 3-hydroxyacyl-CoA dehydrogenase / enoyl-CoA hydratase / 3-hydroxybutyryl-CoA epimerase: QEO92_01050.
  (S)-3-Hydroxybutanoyl-CoA <=> Acetoacetyl-CoA. (S)-3-Hydroxybutanoyl-CoA + NAD+ <=> Acetoacetyl-CoA + NADH + H+ (R01975, EC 1.1.1.35). Catalysed by 3-hydroxyacyl-CoA dehydrogenase / enoyl-CoA hydratase / 3-hydroxybutyryl-CoA epimerase: QEO92_01050.
  Acetoacetyl-CoA => Acetyl-CoA. 2 Acetyl-CoA <=> CoA + Acetoacetyl-CoA (R00238, EC 2.3.1.9). Catalysed by acetyl-CoA C-acetyltransferase: QEO92_01045, QEO92_21940, QEO92_22100.
  D-Lysine <=> 6-Amino-2-oxohexanoate (R13034). Catalysed by D-lysine oxidase: QEO92_01830.
  L-Pipecolate => (S)-2,3,4,5-Tetrahydropyridine-2-carboxylate. (S)-2,3,4,5-Tetrahydropyridine-2-carboxylate <=> L-Pipecolate (R08414). Catalysed by L-pipecolate oxidase: QEO92_23075.
  L-2-Aminoadipate 6-semialdehyde <=> L-2-Aminoadipate (R13037). Catalysed by L-aminoadipate-semialdehyde dehydrogenase: QEO92_23080.
  [Dihydrolipoyllysine-residue succinyltransferase] S-glutaryldihydrolipoyllysine => Glutaryl-CoA. Glutaryl-CoA + Enzyme N6-(dihydrolipoyl)lysine <=> CoA + [Dihydrolipoyllysine-residue succinyltransferase] S-glutaryldihydrolipoyllysine (R02571, EC 2.3.1.61). Catalysed by 2-oxoglutarate dehydrogenase E2 component (dihydrolipoamide succinyltransferase): odhB (QEO92_21330).
  Enzyme N6-(dihydrolipoyl)lysine => Enzyme N6-(lipoyl)lysine. Enzyme N6-(dihydrolipoyl)lysine + NAD+ <=> Enzyme N6-(lipoyl)lysine + NADH + H+ (R07618, EC 1.8.1.4). Catalysed by dihydrolipoyl dehydrogenase: lpdA (QEO92_08780), lpdA (QEO92_16175), lpdA (QEO92_21315).
  L-Lysine <=> (3S)-3,6-Diaminohexanoate (R00461, EC 5.4.3.2). Catalysed by lysine 2,3-aminomutase: QEO92_23010.
  D-Lysine <=> 6-Amino-2-oxohexanoate. D-Lysine + 2-Oxo acid <=> 6-Amino-2-oxohexanoate + D-Amino acid (R02851, EC 2.6.1.21). Catalysed by D-alanine transaminase: QEO92_08850.
  4-Trimethylammoniobutanal => 4-Trimethylammoniobutanoate. 4-Trimethylammoniobutanal + NAD+ + H2O <=> 4-Trimethylammoniobutanoate + NADH + H+ (R03283, EC 1.2.1.3). Catalysed by aldehyde dehydrogenase (NAD+): QEO92_16095, QEO92_20010, QEO92_27485.

Compounds on the reference map, across all species
Acetyl-CoA; 2-Oxoglutarate; Glycine; Succinate; L-Lysine; Thiamin diphosphate; Butanoyl-CoA; Acetoacetate; 2-Oxoadipate; Acetoacetyl-CoA; L-Pipecolate; 5-Aminopentanoate; N6-(L-1,3-Dicarboxypropyl)-L-lysine; (S)-2,3,4,5-Tetrahydropyridine-2-carboxylate; Carnitine; Glutarate; Glutaryl-CoA; D-Lysine; Crotonoyl-CoA; L-2-Aminoadipate; 5-Aminopentanamide; (R)-2-Hydroxyglutarate; (3S)-3,6-Diaminohexanoate; (S)-3-Hydroxybutanoyl-CoA; 4-Trimethylammoniobutanal; 4-Trimethylammoniobutanoate; (3S,5S)-3,5-Diaminohexanoate; Procollagen 5-hydroxy-L-lysine; (3S)-3-Hydroxy-N6,N6,N6-trimethyl-L-lysine; Cadaverine; Protein lysine; N6-Acetyl-L-lysine; 5-Acetamidopentanoate; (S)-2-Hydroxyglutarate; 6-Amino-2-oxohexanoate; 5-Oxopentanoate; 5-Phosphooxy-L-lysine; (S)-5-Amino-3-oxohexanoic acid; N6,N6,N6-Trimethyl-L-lysine; D-Lysopine; L-2-Aminoadipate 6-semialdehyde; Delta1-Piperideine-2-carboxylate; 5-(D-Galactosyloxy)-L-lysine-procollagen; (2R,5S)-2,5-Diaminohexanoate; L-3-Aminobutyryl-CoA; Protein N6-methyl-L-lysine; Protein N6,N6-dimethyl-L-lysine; Protein N6,N6,N6-trimethyl-L-lysine; 6-Acetamido-2-oxohexanoate; 2-Amino-5-oxohexanoate; [Dihydrolipoyllysine-residue succinyltransferase] S-glutaryldihydrolipoyllysine; 5-Aminopentanal; Enzyme N6-(lipoyl)lysine; Enzyme N6-(dihydrolipoyl)lysine; L-Hydroxylysine; 4-Carboxy-1-hydroxybutyryl-ThPP

The pathway described above: Lysine degradation - Neorhizobium petrolearium
KEGG pathway npm00310
Class: Metabolism > Amino acid metabolism

Related pathways
  Citrate cycle (TCA cycle); Lysine biosynthesis; Penicillin and cephalosporin biosynthesis; Biotin metabolism
